One subsystem of Path2Models BMID000000141105, a genome-scale metabolic model of Trichophyton verrucosum (strain HKI 0517): 18 reactions and 15 genes.
The model assigns no subsystems; reactions are grouped by the KEGG pathway of their KEGG reaction, so a group may be only a fragment of its pathway. Arrows are two-way because the pipeline did not curate directions.

- H(+) + glycine + succinyl-CoA(5-) <-> CoA + CO(2) + 5-aminolevulinate in the intracellular. succinyl-CoA:glycine C-succinyltransferase (decarboxylating) (EC 2.3.1.37), encoded by TRV_04844. KEGG R00830.
- H(+) + 2 H2O + porphobilinogen(1-) <-> 2 5-aminolevulinate in the intracellular. 5-aminolevulinate hydro-lyase (adding 5-aminolevulinate and cyclizing; porphobilinogen-forming) (EC 4.2.1.24), encoded by TRV_05769. KEGG R00036.
- 2 H(+) + dioxygen + coproporphyrinogen III(4-) <-> 2 CO(2) + 2 H2O + protoporphyrinogen(2-) in the intracellular. Coproporphyrinogen:oxygen oxidoreductase(decarboxylating) (EC 1.3.3.3), encoded by TRV_01084. KEGG R03220.
- 4 H(+) + uroporphyrinogen III(8-) <-> 4 CO(2) + coproporphyrinogen III(4-) in the intracellular. Uroporphyrinogen-III carboxy-lyase (EC 4.1.1.37), encoded by TRV_00879. KEGG R03197.
- 4 H(+) + uroporphyrinogen I <-> 4 CO(2) + coproporphyrinogen I in the intracellular. Uroporphyrinogen I carboxy-lyase (EC 4.1.1.37), encoded by TRV_00879. KEGG R04972.
- 2 CO(2) + 2 5'-deoxyadenosine + protoporphyrinogen(2-) + 2 L-methionine zwitterion <-> 2 S-adenosyl-L-methionine + coproporphyrinogen III(4-) in the intracellular. coproporphyrinogen-III:S-adenosyl-L-methionine oxidoreductase(decarboxylating) (EC 1.3.99.22), encoded by TRV_01084. KEGG R06895.
- H(+) + 2 S-adenosyl-L-homocysteine + dihydrosirohydrochlorin <-> 2 S-adenosyl-L-methionine + uroporphyrinogen III(8-) in the intracellular. S-adenosyl-L-methionine:uroporphyrin-III C-methyltransferase (EC 2.1.1.107), encoded by TRV_02001. KEGG R03194.
- H2O + uroporphyrinogen III(8-) <-> preuroporphyrinogen(8-) in the intracellular. Hydroxymethylbilane hydro-lyase(cyclizing) (EC 4.2.1.75), encoded by TRV_07104. KEGG R03165.
- H2O + 4 porphobilinogen(1-) <-> 4 NH4(+) + preuroporphyrinogen(8-) in the intracellular. porphobilinogen:(4-[2-carboxyethyl]-3-[carboxymethyl]pyrrol-2-yl)methyltransferase (hydrolysing) (EC 2.5.1.61, 4.2.1.24, 4.3.1.8), encoded by TRV_03188. KEGG R00084.
- 3 hydrogen peroxide + Protoporphyrin <-> protoporphyrinogen(2-) + 3 dioxygen in the intracellular. protoporphyrinogen-IX:oxygen oxidoreductase (EC 1.3.3.4), encoded by TRV_00958. KEGG R03222.
- Protoporphyrin + 3 Menaquinol <-> protoporphyrinogen(2-) + 3 Menaquinone in the intracellular. protoporphyrinogen IX:menaquinone oxidoreductase (EC 1.3.5.3), encoded by TRV_00958. KEGG R09489.
- holocytochrome c <-> heme b + Apocytochrome c in the intracellular. Cytochrome c apocytochrome-c-lyase (EC 4.4.1.17), encoded by TRV_00324. KEGG R02480.
- H2O + heme b + Farnesyl diphosphate <-> diphosphate(3-) + ferroheme o in the intracellular. protoheme IX farnesyltransferase (EC 2.5.1.-), encoded by TRV_04257. KEGG R07411.
- ferroheme o <-> heme a in the intracellular. R07412, encoded by TRV_04755. KEGG R07412.
- ATP + L-glutamate + tRNA(Glu) <-> diphosphate(3-) + AMP + L-glutamyl-tRNA(Glu) in the intracellular. L-glutamate:tRNA(Glu) ligase (AMP-forming) (EC 6.1.1.17, 6.1.1.24), encoded by TRV_02448 or TRV_05707. KEGG R05578.
- 2 H(+) + heme b <-> Fe(2+) + Protoporphyrin in the intracellular. protoheme ferro-lyase (protoporphyrin-forming) (EC 4.99.1.1), encoded by TRV_00317. KEGG R00310.
- H(+) + 2 H(+) + siroheme <-> Fe(2+) + sirohydrochlorin in the intracellular. S-Adenosyl-L-methionine:uroporphyrin-III C-methyltransferase (EC 4.99.1.4), encoded by TRV_05014. KEGG R02864.
- H(+) + NADH(2-) + sirohydrochlorin <-> NAD(+) + dihydrosirohydrochlorin in the intracellular. S-Adenosyl-L-methionine:uroporphyrin-III C-methyltransferase (EC 1.3.1.76, 2.1.1.107), encoded by TRV_05014. KEGG R03947.

Genes: TRV_04844, TRV_01084, TRV_00324, TRV_04257, TRV_00317, TRV_00958, TRV_00879, TRV_07104, TRV_02001, TRV_03188, TRV_05769, TRV_02448, TRV_05707, TRV_05014, TRV_04755

Subsystem: Porphyrin and chlorophyll metabolism